D-ribose degradation in Novosphingobium pentaromativorans US6-1

Class: Carbohydrate metabolism. Proteins placed by automatic annotation (unreviewed entries).

Sub-pathway: D-ribose 5-phosphate from beta-D-ribopyranose
Step 2 of 2: ribokinase (EC 2.7.1.15). Genes: rbsK (NSU_2711, G6EEE0)
  D-ribose + ATP = D-ribose 5-phosphate + ADP + H(+) [RHEA:13697]
